# Steroid biosynthesis - Candidatus Nitrospira allomarina
KEGG pathway nall00100
Organism: Candidatus Nitrospira allomarina (Prokaryotes > Bacteria > Nitrospirota > Nitrospira)
Derived from the reference map by orthology, which does not show that the pathway is active here.
Class: Metabolism > Lipid metabolism

[Reactions]
  trans,trans-Farnesyl diphosphate => Presqualene diphosphate. 2 trans,trans-Farnesyl diphosphate <=> Diphosphate + Presqualene diphosphate (R00702, EC 2.5.1.21). Catalysed by farnesyl-diphosphate farnesyltransferase: PP769_15530.
  Presqualene diphosphate => Squalene. Presqualene diphosphate + NADPH + H+ <=> Diphosphate + Squalene + NADP+ (R02872, EC 2.5.1.21). Catalysed by farnesyl-diphosphate farnesyltransferase: PP769_15530.
